# Streptomycin biosynthesis - Fusobacterium periodonticum
KEGG pathway fpei00521
Organism: Fusobacterium periodonticum (Prokaryotes > Bacteria > Fusobacteriota > Fusobacterium)
The steps and any description are KEGG's general ones. This genome's genes are matched to them by orthology.
Class: Metabolism > Biosynthesis of other secondary metabolites

## dTDP-L-Rha biosynthesis, Glc-1P => dTDP-L-Rha (module M00793, partly present)
(1) D-Glucose 1-phosphate => dTDP-glucose. Reaction R02328. No gene is listed for this step.
(2) dTDP-glucose => dTDP-4-oxo-6-deoxy-D-glucose. dTDP-glucose <=> dTDP-4-oxo-6-deoxy-D-glucose + H2O (R06513, EC 4.2.1.46). Catalysed by dTDP-glucose 4,6-dehydratase: C4N17_00450.
(3) dTDP-4-oxo-6-deoxy-D-glucose <=> dTDP-4-dehydro-beta-L-rhamnose (R06514, EC 5.1.3.13). Catalysed by dTDP-4-dehydrorhamnose 3,5-epimerase: rfbC (C4N17_00335).
(4) dTDP-4-dehydro-beta-L-rhamnose => dTDP-L-rhamnose. dTDP-L-rhamnose + NADP+ <=> dTDP-4-dehydro-beta-L-rhamnose + NADPH + H+ (R02777, EC 1.1.1.133). Catalysed by dTDP-4-dehydrorhamnose reductase: rfbD (C4N17_00340).

## Further reactions
- D-Glucose 1-phosphate <=> D-Glucose 6-phosphate (R08639, EC 5.4.2.2). Catalysed by phosphoglucomutase: C4N17_05105.
- D-Glucose => D-Glucose 6-phosphate. ATP + D-Glucose <=> ADP + D-Glucose 6-phosphate (R00299, EC 2.7.1.2). Catalysed by glucokinase: C4N17_02575.
